Amycolatopsis sp. FU40
======================

Carbohydrate-active enzymes of this genome, by CAZy family (locus or protein name [GenBank protein]).
Taxonomy ID: 2914159
Lineage: cellular organisms; Bacteria; Bacillati; Actinomycetota; Actinomycetes; Pseudonocardiales; Pseudonocardiaceae; Amycolatopsis; unclassified Amycolatopsis
Glycoside Hydrolases (GH) in 108 proteins; GlycosylTransferases (GT) in 93 proteins; Polysaccharide Lyases (PL) in 5 proteins; Carbohydrate Esterases (CE) in 8 proteins; Auxiliary Activitys (AA) in 3 proteins; Carbohydrate-Binding Modules (CBM) in 29 proteins

GH1
  L3Q65_36480 [UKD53352.1]
  L3Q65_21030 [UKD59102.1]
  L3Q65_29870 [UKD52116.1]
GH2
  L3Q65_17765 [UKD59697.1]
  L3Q65_16100 [UKD58189.1]
  L3Q65_44470 [UKD54840.1]
  L3Q65_42695 [UKD54499.1]
  L3Q65_15965 [UKD58163.1]
  L3Q65_05085 [UKD56095.1]
GH3
  L3Q65_29795 [UKD52102.1]
  L3Q65_33310 [UKD59835.1]
  L3Q65_28355 [UKD51835.1]
  L3Q65_15855 [UKD58141.1]
  L3Q65_14720 [UKD57924.1]
  L3Q65_04965 [UKD56074.1]
GH4
  L3Q65_08385 [UKD56724.1]
  L3Q65_41885 [UKD54352.1]
GH8
  L3Q65_29890 [UKD52120.1]
GH9
  L3Q65_38295 [UKD53692.1]
GH13
  L3Q65_08765 [UKD56795.1]
  L3Q65_17050 (TreS) [UKD58361.1]
  L3Q65_23085 [UKD59484.1]
  L3Q65_17075 (TreY) [UKD58365.1]
  L3Q65_17055 [UKD58362.1]
GH15
  L3Q65_14365 [UKD57855.1]
  L3Q65_16055 [UKD58180.1]
  L3Q65_32665 (OtsB) [UKD52634.1]
  L3Q65_07435 [UKD56545.1]
GH16
  L3Q65_11540 [UKD57321.1]
GH16+CBM13
  L3Q65_31325 [UKD52382.1]
GH18
  L3Q65_34655 [UKD53009.1]
  L3Q65_04390 [UKD55960.1]
  L3Q65_02450 [UKD55603.1]
  L3Q65_44315 [UKD54810.1]
  L3Q65_05005 [UKD56081.1]
  L3Q65_41345 [UKD54256.1]
GH18+CBM16
  L3Q65_14150 [UKD57813.1]
GH18+CBM5
  L3Q65_24140 [UKD51026.1]
GH18+CBM5+CBM5
  L3Q65_17435 [UKD58433.1]
GH20
  L3Q65_17665 (fragment) [UKD58471.1]
  L3Q65_30655 [UKD52260.1]
GH25
  L3Q65_34315 [UKD52942.1]
  L3Q65_34320 [UKD52943.1]
  L3Q65_11560 [UKD59652.1]
  L3Q65_30610 [UKD52251.1]
  L3Q65_19675 [UKD58855.1]
GH27
  L3Q65_46745 [UKD55271.1]
GH29
  L3Q65_08750 [UKD56792.1]
  L3Q65_43300 [UKD54618.1]
  L3Q65_34705 [UKD53018.1]
  L3Q65_08545 [UKD56753.1]
GH31
  L3Q65_16585 [UKD58279.1]
  L3Q65_16545 [UKD58271.1]
GH33
  L3Q65_05475 [UKD56169.1]
  L3Q65_23400 [UKD59539.1]
GH35
  L3Q65_08555 [UKD56755.1]
  L3Q65_24400 [UKD51072.1]
GH42
  L3Q65_05480 [UKD56170.1]
GH46
  L3Q65_23745 [UKD50949.1]
GH55
  L3Q65_11555 [UKD57324.1]
  L3Q65_43750 (fragment) [UKD59937.1]
GH57
  L3Q65_09615 [UKD56957.1]
  L3Q65_44480 [UKD54842.1]
GH64
  L3Q65_05980 [UKD56265.1]
GH65
  L3Q65_19970 [UKD58908.1]
GH75
  L3Q65_24990 [UKD51188.1]
  L3Q65_39135 [UKD53846.1]
GH76
  L3Q65_34900 (fragment) [UKD53055.1]
  L3Q65_16870 [UKD58330.1]
  L3Q65_04645 [UKD56011.1]
GH77
  L3Q65_17085 (MalQ) [UKD58367.1]
GH84
  L3Q65_08550 [UKD56754.1]
GH92
  L3Q65_44235 [UKD54795.1]
  L3Q65_06290 [UKD56323.1]
  L3Q65_06770 [UKD56416.1]
  L3Q65_44240 [UKD54796.1]
  L3Q65_14070 [UKD57797.1]
GH93
  L3Q65_39310 [UKD53878.1]
GH95
  L3Q65_17315 [UKD58411.1]
  L3Q65_17310 [UKD58410.1]
GH105
  L3Q65_34970 [UKD53069.1]
GH114
  L3Q65_08380 [UKD56723.1]
GH141
  L3Q65_46740 [UKD55270.1]
GH171
  L3Q65_33315 [UKD52757.1]
GH184
  L3Q65_42015 [UKD54375.1]
  L3Q65_17150 [UKD58380.1]
GHnc
  L3Q65_00520 [UKD50812.1]
  L3Q65_26955 [UKD51569.1]
  L3Q65_34570 [UKD52992.1]
  L3Q65_18205 [UKD58570.1]
  L3Q65_30295 [UKD52195.1]
  L3Q65_30580 [UKD59805.1]
  L3Q65_30335 [UKD52202.1]
  L3Q65_02525 [UKD59982.1]
  L3Q65_13275 [UKD57646.1]
GHnc+CBM50
  L3Q65_31935 [UKD52497.1]
  L3Q65_19150 [UKD58754.1]
GT1
  L3Q65_09540 [UKD56943.1]
  L3Q65_26455 (Cirg2) [UKD51473.1]
  L3Q65_09550 [UKD56945.1]
  L3Q65_27860 (Apogt1) [UKD51737.1]
  L3Q65_33460 [UKD52783.1]
  L3Q65_26310 (Cirg1) [UKD51445.1]
  L3Q65_05455 [UKD56165.1]
  L3Q65_38390 (fragment) [UKD59878.1]
  L3Q65_43840 [UKD54720.1]
  L3Q65_15455 [UKD58062.1]
  L3Q65_40790 [UKD54152.1]
  L3Q65_27730 (Apogt3) [UKD51714.1]
  L3Q65_27755 (Apogt2) [UKD51719.1]
  L3Q65_12475 [UKD57496.1]
  L3Q65_26395 [UKD51461.1]
GT2
  L3Q65_00700 [UKD50846.1]
  L3Q65_26525 [UKD51486.1]
  L3Q65_33750 [UKD52839.1]
  L3Q65_41245 [UKD54236.1]
  L3Q65_37220 [UKD53493.1]
  L3Q65_17190 [UKD58387.1]
  L3Q65_22905 [UKD59449.1]
  L3Q65_22445 [UKD59366.1]
  L3Q65_39220 [UKD53862.1]
  L3Q65_07865 [UKD56626.1]
  L3Q65_06515 (MftF) [UKD56368.1]
  L3Q65_29230 [UKD51997.1]
  L3Q65_37185 [UKD53487.1]
  L3Q65_26145 [UKD51413.1]
  L3Q65_07800 [UKD56614.1]
  L3Q65_13315 [UKD57654.1]
  L3Q65_33765 [UKD52842.1]
  L3Q65_40015 [UKD59900.1]
  L3Q65_30970 [UKD59811.1]
  L3Q65_10880 [UKD57198.1]
  L3Q65_41210 [UKD54230.1]
  L3Q65_07795 [UKD56613.1]
GT2+GTnc
  L3Q65_41205 [UKD54229.1]
GT4
  L3Q65_10850 [UKD57192.1]
  L3Q65_38650 (MshA) [UKD53755.1]
  L3Q65_37020 [UKD53455.1]
  L3Q65_41220 [UKD59916.1]
  L3Q65_38985 [UKD53818.1]
  L3Q65_06765 [UKD56415.1]
  L3Q65_05330 [UKD59602.1]
  L3Q65_41215 [UKD54231.1]
  L3Q65_12270 [UKD57461.1]
  L3Q65_07790 [UKD56612.1]
  L3Q65_44465 [UKD54839.1]
  L3Q65_41200 [UKD54228.1]
  L3Q65_16665 [UKD59682.1]
  L3Q65_10835 [UKD57189.1]
  L3Q65_05445 (GlgA) [UKD56163.1]
  L3Q65_39145 [UKD59890.1]
  L3Q65_38980 [UKD53817.1]
  L3Q65_01280 [UKD55388.1]
  L3Q65_39185 [UKD53855.1]
  L3Q65_10860 [UKD57194.1]
  L3Q65_10870 [UKD57196.1]
GT9
  L3Q65_07870 [UKD56627.1]
  L3Q65_07835 [UKD56621.1]
GT20
  L3Q65_32660 [UKD52633.1]
GT28
  L3Q65_29965 [UKD52134.1]
  L3Q65_43505 [UKD54657.1]
  L3Q65_20165 (MurG) [UKD58943.1]
  L3Q65_06085 [UKD59609.1]
GT35
  L3Q65_44275 (GlgP) [UKD54803.1]
GT39
  L3Q65_30640 [UKD52257.1]
GT51
  L3Q65_35700 [UKD53205.1]
  L3Q65_35705 [UKD53206.1]
  L3Q65_33530 [UKD52797.1]
  L3Q65_45235 [UKD54984.1]
  L3Q65_05395 [UKD56153.1]
GT53
  L3Q65_24080 [UKD51015.1]
  L3Q65_34965 [UKD53068.1]
  L3Q65_14330 [UKD57849.1]
GT81
  L3Q65_41370 [UKD54260.1]
GT87
  L3Q65_41105 [UKD54210.1]
  L3Q65_05055 [UKD56090.1]
  L3Q65_34395 [UKD52957.1]
  L3Q65_36155 [UKD53291.1]
GT89
  L3Q65_35650 [UKD53195.1]
  L3Q65_25710 [UKD51327.1]
GT119
  L3Q65_20170 (FtsW) [UKD58944.1]
  L3Q65_31090 (FtsW) [UKD52337.1]
  L3Q65_15825 (FtsW) [UKD58135.1]
  L3Q65_36305 [UKD53318.1]
  L3Q65_45625 [UKD55057.1]
GTnc
  L3Q65_07785 [UKD56611.1]
  L3Q65_37280 [UKD53504.1]
GTnc+GT4
  L3Q65_36660 [UKD53387.1]
PL8
  L3Q65_17255 [UKD58399.1]
PL12
  L3Q65_39170 [UKD53852.1]
PL31
  L3Q65_42100 [UKD54391.1]
PL33
  L3Q65_43305 [UKD54619.1]
PL38
  L3Q65_16985 [UKD58351.1]
CE1
  L3Q65_29810 [UKD52105.1]
CE4
  L3Q65_24425 [UKD51077.1]
CE7
  L3Q65_43345 [UKD54627.1]
CE9
  L3Q65_34780 (NagA) [UKD53033.1]
CE14
  L3Q65_29255 (MshB) [UKD52000.1]
  L3Q65_29595 (McA) [UKD52064.1]
  L3Q65_23815 [UKD50962.1]
  L3Q65_36765 (McA) [UKD53406.1]
AA10
  L3Q65_30700 [UKD52268.1]
  L3Q65_26195 [UKD51423.1]
  L3Q65_05985 [UKD56266.1]
CBM2
  L3Q65_02425 [UKD55599.1]
CBM5
  L3Q65_41350 [UKD54257.1]
CBM12
  L3Q65_42270 [UKD54421.1]
CBM16+GH18
  L3Q65_30810 [UKD52287.1]
  L3Q65_44010 [UKD54753.1]
CBM32
  L3Q65_45440 [UKD55021.1]
  L3Q65_36365 [UKD53329.1]
  L3Q65_16255 [UKD58219.1]
CBM32+CBM32+GH87
  L3Q65_08800 [UKD56802.1]
  L3Q65_08795 [UKD56801.1]
CBM32+GH92+CBMnc
  L3Q65_14055 [UKD57794.1]
CBM35
  L3Q65_03985 [UKD55890.1]
CBM35+CBM35+GH31
  L3Q65_33805 [UKD52850.1]
CBM48+GH13
  L3Q65_17060 (GlgX) [UKD58363.1]
  L3Q65_17070 (TreZ) [UKD59686.1]
  L3Q65_17080 (GlgX) [UKD58366.1]
  L3Q65_17040 (GlgB) [UKD58359.1]
  L3Q65_18600 (GlgX) [UKD58647.1]
CBM50
  L3Q65_14840 [UKD57947.1]
CBM50+CBM50
  L3Q65_18045 [UKD58540.1]
CBMnc
  L3Q65_07155 [UKD56492.1]
  L3Q65_16980 [UKD58350.1]